Organism: Eptatretus burgeri. Proteins placed by automatic annotation (unreviewed entries).

Member: diphthine--ammonia ligase (EC 6.3.1.14). Genes: ENSEBUG00000010833.1 (A0A8C4QM25)
  diphthine-[translation elongation factor 2] + NH4(+) + ATP = diphthamide-[translation elongation factor 2] + AMP + diphosphate + H(+) [RHEA:19753]
Member: 2-(3-amino-3-carboxypropyl)histidine synthase (EC 2.5.1.108). Genes: ENSEBUG00000014384.1 (A0A8C4R107)
  L-histidyl-[translation elongation factor 2] + S-adenosyl-L-methionine = 2-[(3S)-amino-3-carboxypropyl]-L-histidyl-[translation elongation factor 2] + S-methyl-5'-thioadenosine + H(+) [RHEA:36783]
Member: diphthine methyl ester synthase (EC 2.1.1.314). Genes: ENSEBUG00000016876.1 (A0A8C4RCX7)
  2-[(3S)-amino-3-carboxypropyl]-L-histidyl-[translation elongation factor 2] + 4 S-adenosyl-L-methionine = diphthine methyl ester-[translation elongation factor 2] + 4 S-adenosyl-L-homocysteine + 3 H(+) [RHEA:42652]
Other members. Genes: ENSEBUG00000014889.1 (A0A8C4R4X1)

Pathway: peptidyl-diphthamide biosynthesis (protein modification) in Eptatretus burgeri.
